ethanol degradation II

Organism: Zea mays Ms71
Source: MaizeGDB_E2P2_Ms71 E2P2 pathway table (computationally predicted pathway/genome database)

Reactions in order:
1. ethanol + NAD+ <=> acetaldehyde + NADH + H+ (EC 1.1.1.1; ALCOHOL-DEHYDROG-RXN)
   enzyme: alcohol dehydrogenase, encoded by Zm00035ab007230, Zm00035ab007240, Zm00035ab027330, Zm00035ab027340, Zm00035ab058090, Zm00035ab173770, Zm00035ab191310, Zm00035ab268960, Zm00035ab301780
2. acetaldehyde + H2O + NAD+ => acetate + NADH + 2 H+ (EC 1.2.1.3; RXN66-3)
   enzyme: aldehyde dehydrogenase (NAD(+)), encoded by Zm00035ab195910, Zm00035ab344430, Zm00035ab394470
3. coenzyme A + acetate + ATP <=> acetyl-CoA + diphosphate + AMP (EC 6.2.1.1; ACETATE--COA-LIGASE-RXN)
   enzyme: acetate--CoA ligase, encoded by Zm00035ab015030, Zm00035ab062690, Zm00035ab086730, Zm00035ab251230, Zm00035ab324130, Zm00035ab325600, Zm00035ab411000

Genes (19): Zm00035ab007230, Zm00035ab007240, Zm00035ab027330, Zm00035ab027340, Zm00035ab058090, Zm00035ab173770, Zm00035ab191310, Zm00035ab268960, Zm00035ab301780, Zm00035ab195910, Zm00035ab344430, Zm00035ab394470, Zm00035ab015030, Zm00035ab062690, Zm00035ab086730, Zm00035ab251230, Zm00035ab324130, Zm00035ab325600, Zm00035ab411000

Identifier: PWY66-21
Pathway class: Ethanol Degradation
Evidence in the reference record: computational

Summary (from the reference record of this pathway):
Trees, unlike herbaceous and lower plants, seem to have constitutively high levels of alcohol dehydrogenase activity in their leaves. Ethanol, the substrate for this enzyme, has been detected in the xylem sap of poplar [PMID 16666209], and ethanol levels in the transpiration stream may rise after fermentation occurs in flooded roots. Trees may use alcohol dehydrogenase-dependent oxidative ethanol degradation to recover the carbon and energy that are invested in ethanol production [PMID 12231807]. There is good evidence for the existence of this pathway in poplar. First of all, when radiolabeled ethanol is applied to exised leaves, labeled acetate is produced [PMID 12231807]. This could be achieved using alcohol dehydrogenase (depicted in this pathway) or catalase as shown in ethanol degradation IV. Alcohol dehydrogenase activity can be detected in poplar leaves, stems, and roots [PMID 16665586, 16666209], indicating that this version of the pathway is likely to exist. In humans, this ethanol degradation pathway begins with conversion of ethanol to acetaldehyde by cytosolic alcohol dehydrogenase. The resulting acetaldehyde passes into the mitochondrial compartment where it is converted to acetate (by mitochondrial aldehyde dehydrogenase).. Plants have both cytosolic and mitochondrial aldehyde dehydrogenases [PMID 16656475] and it is not clear what subcellular movements of intermediate compounds occur in poplar. Experimental support for the last step in this pathway has also been obtained. Labeled TCA cycle intermediates can be identified during ethanol feeding experiments, which is consistent with the labeled acetate being converted to acetyl-CoA and then fed into primary metabolism [PMID 12231807]. Four distinct human ethanol degradation pathways have been described - three oxidative pathways and one nonoxidative pathway (see MetaCyc). The exact set of ethanol degradation mechanisms present in poplar trees have not yet been determined.
